# Vesicle trafficking > post-Golgi trafficking > clathrin coated vesicle (CCV) machinery > CCV accessory factor activities > adaptor protein (ECA1/2)

Organism: Actinidia chinensis
Source: MapMan bin assignment (PLAZA 5.0)

Genes assigned to this bin (5):
- Actinidia00241
- Actinidia01277
- Actinidia12374
- Actinidia28074
- Actinidia36646

Identifier: 22.3.1.8.2
Parent bin: Vesicle trafficking > post-Golgi trafficking > clathrin coated vesicle (CCV) machinery > CCV accessory factor activities
